Cofactor biosyntheses

Organism: Zoysia japonica
Source: Plant Reactome R-ZJA-2867929

Inferred computationally, by protein orthology, from the curated rice pathway; names of forms and residue numbers follow that pathway's proteins.

Parent pathway: Metabolism and regulation
Contains the pathways:
- Ascorbate biosynthesis
- Biotin biosynthesis II
- Chlorophyll a biosynthesis I
- Chlorophyll a biosynthesis II
- Chlorophyll cycle
- Flavin biosynthesis
- Folate polyglutamylation I
- Folate polyglutamylation II
- Gamma-glutamyl cycle
- Glutathione biosynthesis
- Glutathione redox reactions I
- Glutathione redox reactions II
- Methylerythritol phosphate pathway
- NAD biosynthesis I (from aspartate)
- Pantothenate and coenzyme A biosynthesis III
- Pantothenate biosynthesis I
- Pantothenate biosynthesis II
- Pantothenate biosynthesis III
- Phylloquinone biosynthesis
- Pyridoxal 5'-phosphate biosynthesis
- Pyridoxal 5'-phosphate salvage pathway
- Pyridoxamine anabolism
- Tetrahydrofolate biosynthesis I
- Tetrahydrofolate biosynthesis II
- Tetrapyrrole biosynthesis I
- Thiamine biosynthesis
- Vitamin E biosynthesis

Members (sub-pathways included) (172): Zjn_sc00001.1.g04950.1.am.mkhc, Zjn_sc00001.1.g10500.1.am.mk, Zjn_sc00002.1.g00510.1.am.mk, Zjn_sc00002.1.g00530.1.sm.mk, Zjn_sc00002.1.g01900.1.am.mk, Zjn_sc00002.1.g04470.1.am.mk, Zjn_sc00002.1.g04540.1.sm.mk, Zjn_sc00002.1.g06750.1.sm.mkhc, Zjn_sc00002.1.g07900.1.sm.mkhc, Zjn_sc00002.1.g09450.1.sm.mkhc, Zjn_sc00002.1.g12350.1.am.mkhc, Zjn_sc00002.1.g13620.1.sm.mkhc, Zjn_sc00002.1.g17250.1.am.mkhc, Zjn_sc00002.1.g17400.1.sm.mkhc, Zjn_sc00003.1.g05360.1.sm.mkhc, Zjn_sc00003.1.g07440.1.sm.mkhc, Zjn_sc00003.1.g10240.1.am.mkhc, Zjn_sc00003.1.g10960.1.sm.mkhc, Zjn_sc00003.1.g14670.1.sm.mkhc, Zjn_sc00003.1.g14800.1.sm.mk, Zjn_sc00004.1.g04460.1.sm.mkhc, Zjn_sc00004.1.g10060.1.sm.mkhc, Zjn_sc00005.1.g08190.1.sm.mkhc, Zjn_sc00006.1.g06170.1.sm.mk, Zjn_sc00007.1.g00830.1.sm.mkhc, Zjn_sc00007.1.g04940.1.sm.mkhc, Zjn_sc00007.1.g08260.1.sm.mk, Zjn_sc00007.1.g09060.1.sm.mkhc, Zjn_sc00008.1.g01230.1.sm.mkhc, Zjn_sc00008.1.g03530.1.am.mkhc, Zjn_sc00008.1.g04940.1.am.mk, Zjn_sc00008.1.g08590.1.am.mkhc, Zjn_sc00009.1.g09330.1.sm.mkhc, Zjn_sc00010.1.g00180.1.sm.mk, Zjn_sc00012.1.g03980.1.sm.mk, Zjn_sc00012.1.g07090.1.sm.mkhc, Zjn_sc00012.1.g07860.1.sm.mkhc, Zjn_sc00013.1.g03350.1.sm.mkhc, Zjn_sc00013.1.g05880.1.sm.mkhc, Zjn_sc00013.1.g10220.1.am.mkhc, Zjn_sc00014.1.g06090.1.sm.mkhc, Zjn_sc00014.1.g07520.1.sm.mkhc, Zjn_sc00015.1.g06470.1.sm.mkhc, Zjn_sc00015.1.g06990.1.sm.mkhc, Zjn_sc00016.1.g00560.1.sm.mkhc, Zjn_sc00016.1.g02890.1.sm.mkhc, Zjn_sc00016.1.g04970.1.sm.mk, Zjn_sc00016.1.g05210.1.sm.mkhc, Zjn_sc00017.1.g03670.1.am.mk, Zjn_sc00017.1.g07700.1.sm.mkhc, Zjn_sc00018.1.g01110.1.am.mkhc, Zjn_sc00018.1.g02480.1.am.mk, Zjn_sc00018.1.g02510.1.cf.mkhc, Zjn_sc00018.1.g04140.1.sm.mkhc, Zjn_sc00018.1.g05620.1.am.mkhc, Zjn_sc00018.1.g06090.1.sm.mk, Zjn_sc00018.1.g07780.1.am.mk, Zjn_sc00019.1.g00610.1.sm.mkhc, Zjn_sc00019.1.g02230.1.am.mk, Zjn_sc00019.1.g02860.1.sm.mkhc, Zjn_sc00019.1.g03150.1.sm.mkhc, Zjn_sc00022.1.g01430.1.am.mk, Zjn_sc00022.1.g04170.1.sm.mkhc, Zjn_sc00022.1.g05420.1.sm.mk, Zjn_sc00024.1.g00710.1.sm.mkhc, Zjn_sc00025.1.g01560.1.am.mk, Zjn_sc00026.1.g00710.1.sm.mk, Zjn_sc00026.1.g02910.1.sm.mk, Zjn_sc00027.1.g04330.1.sm.mkhc, Zjn_sc00027.1.g06150.1.am.mkhc, Zjn_sc00028.1.g00730.1.sm.mkhc, Zjn_sc00028.1.g02880.1.am.mkhc, Zjn_sc00029.1.g01110.1.sm.mkhc, Zjn_sc00030.1.g00750.1.sm.mkhc, Zjn_sc00030.1.g01560.1.cf.mkhc, Zjn_sc00030.1.g01580.1.cf.mkhc, Zjn_sc00030.1.g01890.1.am.mk, Zjn_sc00030.1.g02090.1.sm.mk, Zjn_sc00032.1.g02000.1.sm.mkhc, Zjn_sc00033.1.g02120.1.am.mkhc, Zjn_sc00033.1.g02230.1.am.mkhc, Zjn_sc00034.1.g04830.1.am.mkhc, Zjn_sc00037.1.g03750.1.am.mkhc, Zjn_sc00039.1.g01710.1.sm.mkhc, Zjn_sc00039.1.g04640.1.am.mkhc, Zjn_sc00039.1.g05120.1.sm.mkhc, Zjn_sc00039.1.g05590.1.sm.mk, Zjn_sc00040.1.g00280.1.am.mkhc, Zjn_sc00040.1.g05120.1.am.mkhc, Zjn_sc00041.1.g02170.1.sm.mkhc, Zjn_sc00043.1.g00130.1.am.mkhc, Zjn_sc00043.1.g01020.1.sm.mkhc, Zjn_sc00043.1.g02050.1.am.mk, Zjn_sc00043.1.g04440.1.am.mk, Zjn_sc00044.1.g00670.1.sm.mkhc, Zjn_sc00044.1.g01580.1.am.mk, Zjn_sc00044.1.g01920.1.cf.mkhc, Zjn_sc00044.1.g02060.1.am.mk, Zjn_sc00045.1.g03280.1.am.mkhc, Zjn_sc00045.1.g03310.1.sm.mkhc, Zjn_sc00045.1.g03350.1.sm.mkhc, Zjn_sc00045.1.g03690.1.sm.mkhc, Zjn_sc00045.1.g04060.1.sm.mkhc, Zjn_sc00047.1.g01700.1.am.mk, Zjn_sc00047.1.g03930.1.sm.mkhc, Zjn_sc00048.1.g00650.1.sm.mkhc, Zjn_sc00048.1.g01380.1.sm.mkhc, Zjn_sc00049.1.g02330.1.sm.mkhc, Zjn_sc00049.1.g03330.1.am.mkhc, Zjn_sc00050.1.g03450.1.am.mk, Zjn_sc00050.1.g03470.1.am.mk, Zjn_sc00051.1.g00350.1.sm.mkhc, Zjn_sc00051.1.g00410.1.sm.mkhc, Zjn_sc00051.1.g00710.1.am.mk, Zjn_sc00051.1.g03000.1.sm.mkhc, Zjn_sc00055.1.g00930.1.sm.mkhc, Zjn_sc00056.1.g04580.1.sm.mkhc, Zjn_sc00058.1.g02560.1.sm.mkhc, Zjn_sc00062.1.g00770.1.am.mkhc, Zjn_sc00063.1.g02600.1.sm.mkhc, Zjn_sc00063.1.g02610.1.sm.mkhc, Zjn_sc00066.1.g00820.1.sm.mkhc, Zjn_sc00066.1.g01100.1.am.mkhc, Zjn_sc00068.1.g02520.1.sm.mkhc, Zjn_sc00069.1.g00410.1.sm.mk, Zjn_sc00077.1.g00130.1.am.mkhc, Zjn_sc00078.1.g01400.1.sm.mkhc, Zjn_sc00078.1.g02100.1.sm.mkhc, Zjn_sc00079.1.g00810.1.am.mkhc, Zjn_sc00080.1.g00360.1.sm.mkhc, Zjn_sc00087.1.g01420.1.sm.mkhc, Zjn_sc00088.1.g00680.1.sm.mkhc, Zjn_sc00088.1.g01270.1.sm.mkhc, Zjn_sc00088.1.g02040.1.sm.mkhc, Zjn_sc00089.1.g00110.1.am.mkhc, Zjn_sc00089.1.g00120.1.am.mk, Zjn_sc00089.1.g00160.1.am.mk, Zjn_sc00092.1.g01180.1.sm.mkhc, Zjn_sc00092.1.g01510.1.am.mkhc, Zjn_sc00094.1.g01040.1.am.mk, Zjn_sc00094.1.g01050.1.am.mk, Zjn_sc00096.1.g01100.1.sm.mkhc, Zjn_sc00096.1.g01890.1.am.mkhc, Zjn_sc00097.1.g00100.1.sm.mkhc, Zjn_sc00098.1.g00540.1.sm.mkhc, Zjn_sc00102.1.g00580.1.am.mkhc, Zjn_sc00102.1.g00600.1.sm.mkhc, Zjn_sc00103.1.g01080.1.am.mk, Zjn_sc00105.1.g01080.1.am.mkhc, Zjn_sc00105.1.g01810.1.sm.mkhc, Zjn_sc00106.1.g00160.1.am.mk, Zjn_sc00106.1.g01500.1.cf.mkhc, Zjn_sc00112.1.g00760.1.sm.mkhc, Zjn_sc00118.1.g00440.1.sm.mk, Zjn_sc00122.1.g00550.1.sm.mkhc, Zjn_sc00127.1.g00450.1.sm.mk, Zjn_sc00129.1.g00640.1.am.mkhc, Zjn_sc00132.1.g00330.1.sm.mkhc, Zjn_sc00138.1.g00850.1.am.mkhc, Zjn_sc00142.1.g00750.1.sm.mk, Zjn_sc00144.1.g00100.1.sm.mkhc, Zjn_sc00146.1.g00150.1.am.mkhc, Zjn_sc00164.1.g00090.1.sm.mk, Zjn_sc00167.1.g00410.1.am.mk, Zjn_sc00203.1.g00030.1.am.mk, Zjn_sc00203.1.g00040.1.am.mk, Zjn_sc00284.1.g00010.1.am.mk, Zjn_sc01095.1.g00010.1.sm.mk, Zjn_sc01315.1.g00010.1.am.mk, Zjn_sc02251.1.g00010.1.sm.mk, Zjn_sc02435.1.g00010.1.es.mkhc, Zjn_sc08209.1.g00010.1.am.mk